Starch and sucrose metabolism in Pediococcus acidilactici ERR2221334
Subsystem of AGORA2 Pediococcus acidilactici ERR2221334, a genome-scale metabolic model of Pediococcus acidilactici ERR2221334, version 2.01. It holds 6 reactions and 4 genes.
Reactions are grouped by the subsystem they have in other AGORA2 strains.

- cellobiose + H2O -> 2 D-glucose in the cytoplasm. 1,4-beta-D-Glucan glucohydrolase (EC 3.2.1.21), encoded by ERR2221334.contigs.RAST.CDS.174.
- H2O + alpha-Methyl-D-glucoside <-> D-glucose + methanol in the cytoplasm. beta-glucosidase (methyl-alpha-D-glucoside) (EC 3.2.1.21), encoded by ERR2221334.contigs.RAST.CDS.174.
- H2O + beta-Methylglucoside <-> D-glucose + methanol in the cytoplasm. beta-glucosidase (EC 3.2.1.21), encoded by ERR2221334.contigs.RAST.CDS.174.
- H2O + Maltose -> 2 D-glucose in the cytoplasm. Alpha-Glucosidase (EC 3.2.1.20), encoded by ERR2221334.contigs.RAST.CDS.297.
- Acetyl-CoA + Maltose <-> Acetyl-maltose + CoA in the cytoplasm. maltose O-acetyltransferase (EC 2.3.1.79), encoded by ERR2221334.contigs.RAST.CDS.303.
- H2O + alpha,alpha-Trehalose 6-phosphate -> D-Glucose 6-phosphate + D-glucose in the cytoplasm. trehalose-6-phosphate hydrolase (EC 3.2.1.93), encoded by ERR2221334.contigs.RAST.CDS.142.